# Protein homeostasis > proteolysis > metallopeptidase activities > carboxypeptidase activities > M28-class carboxypeptidase

Organism: Musa acuminata
Source: MapMan bin assignment (PLAZA 5.0)

Genes assigned to this bin (5):
Ma04_g37840, Ma05_g02610, Ma05_g14560, Ma08_g08500, Ma09_g05840

Identifier: 19.4.5.7.3
Parent bin: Protein homeostasis > proteolysis > metallopeptidase activities > carboxypeptidase activities
